CTP biosynthesis via de novo pathway in Paenibacillus nuruki

Class: Pyrimidine metabolism. Proteins placed by automatic annotation (unreviewed entries).

Sub-pathway: UDP from UMP (UMPK route)
Step 1 of 1: UMP kinase (EC 2.7.4.22). Genes: pyrH (PTI45_01931, A0A1E3L4G1)
  UMP + ATP = UDP + ADP [RHEA:24400]

Sub-pathway: CTP from UDP
Step 2 of 2: CTP synthase (glutamine hydrolyzing) (EC 6.3.4.2). Genes: pyrG (PTI45_03192, A0A1E3L2L6)
  UTP + L-glutamine + ATP + H2O = CTP + L-glutamate + ADP + phosphate + 2 H(+) [RHEA:26426]
  L-glutamine + H2O = L-glutamate + NH4(+) [RHEA:15889]
  UTP + NH4(+) + ATP = CTP + ADP + phosphate + 2 H(+) [RHEA:16597]
